Isopentenyl diphosphate biosynthesis via DXP pathway in Morella rubra

Class: Isoprenoid biosynthesis. Proteins placed by automatic annotation (unreviewed entries).

Sub-pathway: isopentenyl diphosphate from 1-deoxy-D-xylulose 5-phosphate
Step 4 of 6: 2-C-methyl-D-erythritol 2,4-cyclodiphosphate synthase (EC 4.6.1.12). Genes: CJ030_MR4G025292 (A0A6A1VR36)
  4-CDP-2-C-methyl-D-erythritol 2-phosphate = 2-C-methyl-D-erythritol 2,4-cyclic diphosphate + CMP [RHEA:23864]
